Protoporphyrin-IX biosynthesis in Arcticibacter pallidicorallinus

Class: Porphyrin-containing compound metabolism. Proteins placed by automatic annotation (unreviewed entries).

Sub-pathway: 5-aminolevulinate from L-glutamyl-tRNA(Glu)
Step 1 of 2: glutamyl-tRNA reductase (EC 1.2.1.70). Genes: hemA (B0I27_10110, A0A2T0UAU1)
  (S)-4-amino-5-oxopentanoate + tRNA(Glu) + NADP(+) = L-glutamyl-tRNA(Glu) + NADPH + H(+) [RHEA:12344]
Step 2 of 2: glutamate-1-semialdehyde 2,1-aminomutase (EC 5.4.3.8). Genes: hemL (B0I27_10113, A0A2T0UAY8)
  (S)-4-amino-5-oxopentanoate = 5-aminolevulinate [RHEA:14265]

Sub-pathway: coproporphyrinogen-III from 5-aminolevulinate
Step 1 of 4: porphobilinogen synthase (EC 4.2.1.24). Genes: B0I27_10112 (A0A2T0UAV4)
  2 5-aminolevulinate = porphobilinogen + 2 H2O + H(+) [RHEA:24064]
Step 4 of 4: uroporphyrinogen decarboxylase (EC 4.1.1.37). Genes: hemE (B0I27_10117, A0A2T0UB15)
  uroporphyrinogen III + 4 H(+) = coproporphyrinogen III + 4 CO2 [RHEA:19865]

Sub-pathway: protoporphyrinogen-IX from coproporphyrinogen-III (AdoMet route)
Step 1 of 1: coproporphyrinogen dehydrogenase (EC 1.3.98.3). Genes: B0I27_102137 (A0A2T0U8W2)
  coproporphyrinogen III + 2 S-adenosyl-L-methionine = protoporphyrinogen IX + 2 5'-deoxyadenosine + 2 L-methionine + 2 CO2 [RHEA:15425]

Sub-pathway: protoporphyrin-IX from protoporphyrinogen-IX
Step 1 of 1. Genes: B0I27_10118 (A0A2T0UAW3)
  protoporphyrinogen IX + 3 A = protoporphyrin IX + 3 AH2 [RHEA:62000]
